Organism: Picrophilus oshimae DSM 9789. Proteins placed by automatic annotation (unreviewed entries).

Sub-pathway: S-adenosyl-L-methionine from L-methionine
Step 1 of 1: methionine adenosyltransferase (EC 2.5.1.6). Genes: mat (SAMN02745355_0242, A0A8G2FVR4)
  L-methionine + ATP + H2O = S-adenosyl-L-methionine + phosphate + diphosphate [RHEA:21080]

Pathway: S-adenosyl-L-methionine biosynthesis (amino-acid biosynthesis) in Picrophilus oshimae DSM 9789.
